Pathway: Cyanoamino acid metabolism - Lactococcus protaetiae
KEGG pathway lack00460
Organism: Lactococcus protaetiae (Prokaryotes > Bacteria > Bacilli > Lactococcus)
Projected from a reference pathway through KEGG orthologs, so not all of it need apply to this organism.
Class: Metabolism > Metabolism of other amino acids

[Reactions]
  L-Asparagine => L-Aspartate. L-Asparagine + H2O <=> L-Aspartate + Ammonia (R00485, EC 3.5.1.1). Catalysed by L-asparaginase: FLP15_06540.
  Glycine <=> L-Serine. 5,10-Methylenetetrahydrofolate + Glycine + H2O <=> Tetrahydrofolate + L-Serine (R00945, EC 2.1.2.1). Catalysed by glycine hydroxymethyltransferase: FLP15_05920.
